Cyanoamino acid metabolism - Nocardia iowensis
KEGG pathway nie00460
Organism: Nocardia iowensis (Prokaryotes > Bacteria > Actinomycetota > Nocardia)
Derived from the reference map by orthology, which does not show that the pathway is active here.
Class: Metabolism > Metabolism of other amino acids

Reactions:
  Formamide => Ammonia. Formamide + H2O <=> Formate + Ammonia (R00524, EC 3.5.1.49). Catalysed by formamidase: KV110_34380.
  alpha-Aminopropiononitrile => Alanine. alpha-Aminopropiononitrile + 2 H2O <=> Alanine + Ammonia (R03542, EC 3.5.5.1). Catalysed by nitrilase: KV110_32190.
  gamma-Amino-gamma-cyanobutanoate => Glutamate. gamma-Amino-gamma-cyanobutanoate + 2 H2O <=> Glutamate + Ammonia (R01887, EC 3.5.5.1). Catalysed by nitrilase: KV110_32190.
  L-Asparagine => L-Aspartate. L-Asparagine + H2O <=> L-Aspartate + Ammonia (R00485, EC 3.5.1.1). Catalysed by L-asparaginase: KV110_01705.
  3-Cyano-L-alanine => gamma-Glutamyl-beta-cyanoalanine. 3-Cyano-L-alanine + L-Glutamate <=> gamma-Glutamyl-beta-cyanoalanine + H2O (R03970, EC 2.3.2.2). Catalysed by gamma-glutamyltranspeptidase / glutathione hydrolase: KV110_12780, KV110_27365, KV110_31670.
  3-Aminopropiononitrile => gamma-Glutamyl-beta-aminopropiononitrile. 3-Aminopropiononitrile + L-Glutamate <=> gamma-Glutamyl-beta-aminopropiononitrile + H2O (R03971, EC 2.3.2.2). Catalysed by gamma-glutamyltranspeptidase / glutathione hydrolase: KV110_12780, KV110_27365, KV110_31670.
  Dhurrin => (S)-4-Hydroxymandelonitrile. Dhurrin + H2O <=> (S)-4-Hydroxymandelonitrile + beta-D-Glucose (R10035, EC 3.2.1.21). Catalysed by beta-glucosidase: KV110_02175; beta-glucosidase: KV110_07960, KV110_20690, KV110_40645.
  Glycine <=> L-Serine. 5,10-Methylenetetrahydrofolate + Glycine + H2O <=> Tetrahydrofolate + L-Serine (R00945, EC 2.1.2.1). Catalysed by glycine hydroxymethyltransferase: KV110_35405.
  Prunasin => Mandelonitrile. Prunasin + H2O <=> Mandelonitrile + D-Glucose (R02558, EC 3.2.1.21). Catalysed by beta-glucosidase: KV110_02175; beta-glucosidase: KV110_07960, KV110_20690, KV110_40645.
  Amygdalin => Prunasin. Prunasin + D-Glucose <=> Amygdalin + H2O (R02985, EC 3.2.1.21). Catalysed by beta-glucosidase: KV110_02175; beta-glucosidase: KV110_07960, KV110_20690, KV110_40645.
  Lotaustralin => (2R)-2-Hydroxy-2-methylbutanenitrile. Lotaustralin + H2O <=> (2R)-2-Hydroxy-2-methylbutanenitrile + beta-D-Glucose (R10039, EC 3.2.1.21). Catalysed by beta-glucosidase: KV110_02175; beta-glucosidase: KV110_07960, KV110_20690, KV110_40645.
  Linamarin => Acetone cyanohydrin. Linamarin + H2O <=> Acetone cyanohydrin + beta-D-Glucose (R10040, EC 3.2.1.21). Catalysed by beta-glucosidase: KV110_02175; beta-glucosidase: KV110_07960, KV110_20690, KV110_40645.
